Organism: Schizosaccharomyces pombe

Inferred computationally, by protein orthology, from the curated human pathway; names of forms and residue numbers follow that pathway's proteins.

Steps, following the curated links (steps without a link are placed after those that make their inputs):

(1) RCC1 stimulates GDP to GTP exchange on RAN
Equation: RAN:GDP + GTP => RAN:GTP + GDP
Location: cytosol
Catalysed by: pim1 [chromosome], guanyl-nucleotide exchange factor activity
Where:
  RAN:GDP = complex of RAN (spi1), GDP
  RAN:GTP = complex of RAN (spi1), GTP
PMID: 12494999, 25982429, 26222742, 10911995
Next: step 2

(2) RAN:GTP recruits nuclear envelope (NE) membranes
Equation: RAN:GTP [cytosol] + 2 Nuclear envelope vesicle [nuclear envelope] => RAN:GTP:Nuclear envelope vesicles [nuclear envelope]
Where:
  RAN:GTP:Nuclear envelope vesicles = complex of RAN:GTP, 2 Nuclear envelope vesicle
PMID: 25982429, 11231159
Next: step 4

(3) Conjugation of SUMO1 to RANGAP1
Equation: 2 SUMO1:C93-UBE2I [nucleoplasm] + RANGAP1 homodimer [nuclear envelope] => SUMO1:RANGAP1 homodimer [nuclear envelope] + 2 hus5 [nucleoplasm]
Catalysed by: SUMO1:C93-UBE2I [nucleoplasm], SUMO transferase activity (active unit: hus5)
Where:
  SUMO1:C93-UBE2I = complex of SUMO1-C93-UBE2I (hus5), Homologues of UBE2I-G97-SUMO1
  SUMO1-C93-UBE2I (hus5): with S-(glycyl)-L-cysteine (Cys-Gly) at 93
  Homologues of UBE2I-G97-SUMO1 = any of UBE2I-G97-SUMO1 (pmt3), UBE2I-G97-SUMO1 (rad60)
  UBE2I-G97-SUMO1 (pmt3): with S-(glycyl)-L-cysteine (Cys-Gly) at 97
  UBE2I-G97-SUMO1 (rad60): with S-(glycyl)-L-cysteine (Cys-Gly) at 97
  RANGAP1 homodimer = complex of 2 RANGAP1 (rna1)
  SUMO1:RANGAP1 homodimer = complex of 2 monoSUMO1-K524-RANGAP1 (rna1)
  monoSUMO1-K524-RANGAP1 (rna1): with sumoylated lysine at 524
PMID: 9497385, 9019411, 18691969
Follows, from another pathway: Transfer of SUMO1 from E1 to UBE2I (UBC9)
Next: step 4

(4) RAN stimulates fusion of nuclear envelope (NE) membranes
Equation: H2O [cytosol] + RAN:GTP:Nuclear envelope vesicles [nuclear envelope] => Fused nuclear envelope vesicles [nuclear envelope] + RAN:GDP [cytosol] + Pi [cytosol]
Catalysed by: SUMO1:RANGAP1 homodimer [nuclear envelope], GTPase activator activity
PMID: 11231159

(5) POM121 and NDC1 bind the Nup93 complex
Equation: POM121:Nup107-160 complex:AHCTF1:Chromatin [nuclear envelope] + 32 cut11 [nuclear envelope] + 16 nup184 [cytosol] + 32 Nup93 complex [cytosol] => Nup93 complex:NUP188:NDC1:POM121:AHCTF1:Chromatin [nuclear envelope]
Where:
  POM121:Nup107-160 complex:AHCTF1:Chromatin = complex of Nup107-160 complex:AHCTF1:Chromatin, 16 Ghost homologue of POM121
  Nup107-160 complex:AHCTF1:Chromatin = complex of Chromatin, 16 Ghost homologue of AHCTF1, 32 Nup107-160 complex
  Chromatin = any of Sister Centromere, Sister Chromatid
  Nup107-160 complex = complex of SEC13, nup120, seh1, nup189(1-880), NUP43 (SPAC1A6.02), NUP107, NUP37 (SPAC4F10.18), nup131, NUP85
  Nup93 complex = complex of nup186, NUP155 (SPAC890.06), nup40, mug87
  Nup93 complex:NUP188:NDC1:POM121:AHCTF1:Chromatin = complex of POM121:Nup107-160 complex:AHCTF1:Chromatin, 32 cut11, 16 nup184, 32 Nup93 complex
PMID: 18316408, 16600873, 20974814

Genes (21): SPAC1A6.02, SPAC4F10.18, SPAC890.06, cut11, hus5, mug87, nup107, nup120, nup131, nup184, nup186, nup189, nup40, nup85, pim1, pmt3, rad60, rna1, sec13, seh1, spi1

Pathway: Postmitotic nuclear pore complex (NPC) reformation
Reactome R-SPO-9615933

Parent pathway: Nuclear Envelope (NE) Reassembly

PMID: 23498932, 25982429, 26222742, 29119545